One subsystem of 16bestgem Fucus serratus MALE, a genome-scale metabolic model of Fucus serratus: 6 reactions and 30 genes.

- 2 NADP+ + CoA + (R)-mevalonate <-> 2 H+ + 2 NADPH + (S)-3-hydroxy-3-methylglutaryl-CoA in the cytosol. (R)-Mevalonate:NADP+ oxidoreductase (CoA acylating), encoded by (F_serratus_M_contig659_17552_1) or (F_serratus_M_contig4904_14595_1 and F_serratus_M_contig107_670_1) or (F_serratus_M_contig659_17552_1 and F_serratus_M_contig4904_14595_1 and F_serratus_M_contig107_670_1) or (F_serratus_M_contig46_13924_1).
- acetoacetyl-CoA + H2O + acetyl-CoA <-> H+ + CoA + (S)-3-hydroxy-3-methylglutaryl-CoA in the cytosol. (S)-3-Hydroxy-3-methylglutaryl-CoA acetoacetyl-CoA-lyase, encoded by (F_serratus_M_contig16_3969_1) or (F_serratus_M_contig99_21194_1) or (F_serratus_M_contig68_17818_1) or (F_serratus_M_contig161_4052_1) or (F_serratus_M_contig16_3969_1 and F_serratus_M_contig99_21194_1).
- 2 acetyl-CoA <-> acetoacetyl-CoA + CoA in the cytosol. acetyl-CoA C-acetyltransferase, encoded by (F_serratus_M_contig1074_710_1) or (F_serratus_M_contig1809_4988_1 and F_serratus_M_contig2859_9191_1) or (F_serratus_M_contig137_2697_1) or (F_serratus_M_contig72_18412_1) or (F_serratus_M_contig429_13158_1) or (F_serratus_M_contig3321_10672_1) or (F_serratus_M_contig24_7622_1) or (F_serratus_M_contig5570_15851_1 and F_serratus_M_contig6923_18027_1).
- (R)-mevalonate + ATP <-> H+ + (R)-5-phosphomevalonate + ADP in the cytosol. ATP:(R)-mevalonate 5-phosphotransferase, encoded by (F_serratus_M_contig3503_11249_1 and F_serratus_M_contig3503_11248_1 and F_serratus_M_contig3503_11247_1 and F_serratus_M_contig3151_10198_1 and F_serratus_M_contig6375_17280_1 and F_serratus_M_contig4240_13049_1 and F_serratus_M_contig875_20115_1) or (F_serratus_M_contig3503_11249_1 and F_serratus_M_contig3503_11247_1 and F_serratus_M_contig3151_10198_1 and F_serratus_M_contig6375_17280_1 and F_serratus_M_contig4240_13049_1 and F_serratus_M_contig875_20115_1) or (F_serratus_M_contig3503_11248_1) or (F_serratus_M_contig3503_11249_1) or (F_serratus_M_contig3503_11247_1 and F_serratus_M_contig3151_10198_1 and F_serratus_M_contig6375_17280_1 and F_serratus_M_contig4240_13049_1 and F_serratus_M_contig875_20115_1).
- 3-methylbut-3-en-1-yl phosphate + ATP <-> 3-methylbut-3-en-1-yl diphosphate + ADP in the cytosol. ATP:isopentenyl phosphate phosphotransferase, encoded by F_serratus_M_contig1649_4268_1.
- 3-methylbut-3-en-1-yl diphosphate <-> prenyl diphosphate in the cytosol. Isopentenyl-diphosphate delta3-delta2-isomerase, encoded by (F_serratus_M_contig46_13913_1) or (F_serratus_M_contig607_16778_1) or (F_serratus_M_contig80_19392_1 and F_serratus_M_contig734_18571_1).

Genes: F_serratus_M_contig659_17552_1, F_serratus_M_contig4904_14595_1, F_serratus_M_contig107_670_1, F_serratus_M_contig46_13924_1, F_serratus_M_contig1074_710_1, F_serratus_M_contig1809_4988_1, F_serratus_M_contig2859_9191_1, F_serratus_M_contig137_2697_1, F_serratus_M_contig72_18412_1, F_serratus_M_contig429_13158_1, F_serratus_M_contig3321_10672_1, F_serratus_M_contig24_7622_1, F_serratus_M_contig5570_15851_1, F_serratus_M_contig6923_18027_1, F_serratus_M_contig16_3969_1, F_serratus_M_contig99_21194_1, F_serratus_M_contig68_17818_1, F_serratus_M_contig161_4052_1, F_serratus_M_contig46_13913_1, F_serratus_M_contig607_16778_1, F_serratus_M_contig80_19392_1, F_serratus_M_contig734_18571_1, F_serratus_M_contig3503_11249_1, F_serratus_M_contig3503_11248_1, F_serratus_M_contig3503_11247_1, F_serratus_M_contig3151_10198_1, F_serratus_M_contig6375_17280_1, F_serratus_M_contig4240_13049_1, F_serratus_M_contig875_20115_1, F_serratus_M_contig1649_4268_1

Subsystem: mevalonate pathway IV (archaea)